# Chromatin organisation > chromatin structure > structure modulation > regulatory factor (DEK)

Organism: Triticum aestivum
Source: MapMan bin assignment (PLAZA 5.0)

Genes assigned to this bin (9):
- LOC123072057 (protein DEK)
- LOC123085826 (titin homolog)
- LOC123063153 (protein DEK)
- LOC123068241 (uncharacterized LOC123068241)
- LOC123080343 (protein DEK)
- LOC123059866 (uncharacterized LOC123059866)
- LOC123076801 (uncharacterized LOC123076801)
- LOC123097261 (neurofilament medium polypeptide)
- LOC123091840 (serine-aspartate repeat-containing protein I)

Identifier: 12.1.4.1
Parent bin: Chromatin organisation > chromatin structure > structure modulation
